Pathway: Aminoacyl-tRNA biosynthesis - Candidatus Hodgkinia cicadicola TETULN
KEGG pathway hct00970
Organism: Candidatus Hodgkinia cicadicola TETULN (Prokaryotes > Bacteria > Alphaproteobacteria > Hodgkinia)
The steps and any description are KEGG's general ones. This genome's genes are matched to them by orthology.
Class: Genetic Information Processing > Translation

## Reactions
L-Alanine => L-Alanyl-tRNA. ATP + L-Alanine + tRNA(Ala) <=> AMP + Diphosphate + L-Alanyl-tRNA (R03038, EC 6.1.1.7). Catalysed by alanyl-tRNA synthetase: alaS (HCTETULN_182).
L-Asparaginyl-tRNA(Asn) => L-Aspartyl-tRNA(Asn). L-Asparaginyl-tRNA(Asn) + L-Glutamate + Orthophosphate + ADP <=> L-Aspartyl-tRNA(Asn) + L-Glutamine + ATP + H2O (R04212, EC 6.3.5.6). Catalysed by aspartyl-tRNA(Asn)/glutamyl-tRNA(Gln) amidotransferase subunit A: gatA (HCTETULN_055); aspartyl-tRNA(Asn)/glutamyl-tRNA(Gln) amidotransferase subunit B: gatB (HCTETULN_056).
Glutaminyl-tRNA => L-Glutamyl-tRNA(Gln). Glutaminyl-tRNA + L-Glutamate + Orthophosphate + ADP <=> L-Glutamyl-tRNA(Gln) + L-Glutamine + ATP + H2O (R03905, EC 6.3.5.7). Catalysed by aspartyl-tRNA(Asn)/glutamyl-tRNA(Gln) amidotransferase subunit A: gatA; aspartyl-tRNA(Asn)/glutamyl-tRNA(Gln) amidotransferase subunit B: gatB.
Glycine => Glycyl-tRNA(Gly). ATP + Glycine + tRNA(Gly) <=> AMP + Diphosphate + Glycyl-tRNA(Gly) (R03654, EC 6.1.1.14). Catalysed by glycyl-tRNA synthetase alpha chain: glyQ (HCTETULN_148).
L-Histidine => L-Histidyl-tRNA(His). ATP + L-Histidine + tRNA(His) <=> AMP + Diphosphate + L-Histidyl-tRNA(His) (R03655, EC 6.1.1.21). Catalysed by histidyl-tRNA synthetase: hisS (HCTETULN_140).
L-Isoleucine => L-Isoleucyl-tRNA(Ile). ATP + L-Isoleucine + tRNA(Ile) <=> AMP + Diphosphate + L-Isoleucyl-tRNA(Ile) (R03656, EC 6.1.1.5). Catalysed by isoleucyl-tRNA synthetase: ileS (HCTETULN_150).
L-Methionine => L-Methionyl-tRNA. ATP + L-Methionine + tRNA(Met) <=> AMP + Diphosphate + L-Methionyl-tRNA (R03659, EC 6.1.1.10). Catalysed by methionyl-tRNA synthetase: metG (HCTETULN_158).
L-Phenylalanine => L-Phenylalanyl-tRNA(Phe). ATP + L-Phenylalanine + tRNA(Phe) <=> AMP + Diphosphate + L-Phenylalanyl-tRNA(Phe) (R03660, EC 6.1.1.20). Catalysed by phenylalanyl-tRNA synthetase alpha chain: pheS (HCTETULN_171).
L-Proline => L-Prolyl-tRNA(Pro). ATP + L-Proline + tRNA(Pro) <=> AMP + Diphosphate + L-Prolyl-tRNA(Pro) (R03661, EC 6.1.1.15). Catalysed by prolyl-tRNA synthetase: proS (HCTETULN_104).
L-Tryptophan => L-Tryptophanyl-tRNA(Trp). ATP + L-Tryptophan + tRNA(Trp) <=> AMP + Diphosphate + L-Tryptophanyl-tRNA(Trp) (R03664, EC 6.1.1.2). Catalysed by tryptophanyl-tRNA synthetase: trpS (HCTETULN_115).
L-Valine => L-Valyl-tRNA(Val). ATP + L-Valine + tRNA(Val) <=> AMP + Diphosphate + L-Valyl-tRNA(Val) (R03665, EC 6.1.1.9). Catalysed by valyl-tRNA synthetase: valS (HCTETULN_041).
L-Glutamate => L-Glutamyl-tRNA(Glu). tRNA(Glu) + L-Glutamate + ATP <=> L-Glutamyl-tRNA(Glu) + Diphosphate + AMP (R05578, EC 6.1.1.17). Catalysed by glutamyl-tRNA synthetase: gltX (HCTETULN_051).

## Other genes on the map
HCTETULN_130: tRNA-Ala [K14218]
HCTETULN_106: tRNA-Asp [K14221]
HCTETULN_040: tRNA-Cys [K14222]
HCTETULN_165: tRNA-Gln [K14223]
HCTETULN_144: tRNA-Glu [K14224]
HCTETULN_058: tRNA-Gly [K14225]
HCTETULN_111: tRNA-Gly [K14225]
HCTETULN_193: tRNA-His [K14226]
HCTETULN_166: tRNA-Ile [K14227]
HCTETULN_117: tRNA-Lys [K14229]
HCTETULN_093: tRNA-Met [K14230]
HCTETULN_095: tRNA-Met [K14230]
HCTETULN_134: tRNA-Met [K14230]
HCTETULN_102: tRNA-Phe [K14231]
HCTETULN_146: tRNA-Pro [K14232]
HCTETULN_057: tRNA-Thr [K14234]
HCTETULN_099: tRNA-Thr [K14234]
HCTETULN_105: tRNA-Val [K14237]
HCTETULN_059: tRNA-Trp [K14238]
